Pathway: Valine, leucine and isoleucine biosynthesis - Amycolatopsis rhabdoformis
KEGG pathway arhd00290
Organism: Amycolatopsis rhabdoformis (Prokaryotes > Bacteria > Actinomycetota > Amycolatopsis)
Genes are placed on KEGG's reference pathway by orthology. The organism may not use every step.
Only part of this genome's gene assignments is listed here.
Class: Metabolism > Amino acid metabolism

[Valine/isoleucine biosynthesis, pyruvate => valine / 2-oxobutanoate => isoleucine (module M00019, complete in this genome)]
(1) Pyruvate => (S)-2-Acetolactate. (S)-2-Acetolactate + CO2 <=> 2 Pyruvate (R00226, EC 2.2.1.6). Catalysed by acetolactate synthase I/III small subunit: ilvN (VSH64_46590).
(2) (S)-2-Acetolactate <=> 3-Hydroxy-3-methyl-2-oxobutanoic acid (R05071, EC 1.1.1.86). Catalysed by ketol-acid reductoisomerase: ilvC (VSH64_46595).
(3) 3-Hydroxy-3-methyl-2-oxobutanoic acid <=> (R)-2,3-Dihydroxy-3-methylbutanoate. (R)-2,3-Dihydroxy-3-methylbutanoate + NADP+ <=> 3-Hydroxy-3-methyl-2-oxobutanoic acid + NADPH + H+ (R04440, EC 1.1.1.86). Catalysed by ketol-acid reductoisomerase: ilvC.
  Alternative to steps 2-3: (S)-2-Acetolactate => (R)-2,3-Dihydroxy-3-methylbutanoate. (R)-2,3-Dihydroxy-3-methylbutanoate + NADP+ <=> (S)-2-Acetolactate + NADPH + H+ (R04439, EC 1.1.1.86). Catalysed by ketol-acid reductoisomerase: ilvC.
(4) (R)-2,3-Dihydroxy-3-methylbutanoate => 3-Methyl-2-oxobutanoic acid. (R)-2,3-Dihydroxy-3-methylbutanoate <=> 3-Methyl-2-oxobutanoic acid + H2O (R04441, EC 4.2.1.9). Catalysed by dihydroxy-acid dehydratase: VSH64_03815.
(5) 3-Methyl-2-oxobutanoic acid => L-Valine. L-Valine + 2-Oxoglutarate <=> 3-Methyl-2-oxobutanoic acid + L-Glutamate (R01214, EC 2.6.1.42). Catalysed by branched-chain amino acid aminotransferase: VSH64_00120.
(6) New starting compound: 2-Oxobutanoate => (S)-2-Aceto-2-hydroxybutanoate. Pyruvate + 2-Oxobutanoate <=> (S)-2-Aceto-2-hydroxybutanoate + CO2 (R08648, EC 2.2.1.6). Catalysed by acetolactate synthase I/III small subunit: ilvN.
(7) (S)-2-Aceto-2-hydroxybutanoate <=> (R)-3-Hydroxy-3-methyl-2-oxopentanoate (R05069, EC 1.1.1.86). Catalysed by ketol-acid reductoisomerase: ilvC.
(8) (R)-3-Hydroxy-3-methyl-2-oxopentanoate <=> (R)-2,3-Dihydroxy-3-methylpentanoate. (R)-2,3-Dihydroxy-3-methylpentanoate + NADP+ <=> (R)-3-Hydroxy-3-methyl-2-oxopentanoate + NADPH + H+ (R05068, EC 1.1.1.86). Catalysed by ketol-acid reductoisomerase: ilvC.
(9) (R)-2,3-Dihydroxy-3-methylpentanoate => (S)-3-Methyl-2-oxopentanoic acid. (R)-2,3-Dihydroxy-3-methylpentanoate <=> (S)-3-Methyl-2-oxopentanoic acid + H2O (R05070, EC 4.2.1.9). Catalysed by dihydroxy-acid dehydratase: VSH64_03815.
(10) (S)-3-Methyl-2-oxopentanoic acid => L-Isoleucine. L-Isoleucine + 2-Oxoglutarate <=> (S)-3-Methyl-2-oxopentanoic acid + L-Glutamate (R02199, EC 2.6.1.42). Catalysed by branched-chain amino acid aminotransferase: VSH64_00120.

[Leucine biosynthesis, 2-oxoisovalerate => 2-oxoisocaproate (module M00432, complete in this genome)]
(1) 3-Methyl-2-oxobutanoic acid + Acetyl-CoA => alpha-Isopropylmalate. alpha-Isopropylmalate + CoA <=> Acetyl-CoA + 3-Methyl-2-oxobutanoic acid + H2O (R01213, EC 2.3.3.13). Catalysed by 2-isopropylmalate synthase: VSH64_23715.
(2) alpha-Isopropylmalate <=> (2R,3S)-3-Isopropylmalate. alpha-Isopropylmalate <=> 2-Isopropylmaleate + H2O (R03968, EC 4.2.1.33). Catalysed by 3-isopropylmalate/(R)-2-methylmalate dehydratase small subunit: VSH64_04270. Then: (2R,3S)-3-Isopropylmalate <=> 2-Isopropylmaleate + H2O (R04001, EC 4.2.1.33). Catalysed by 3-isopropylmalate/(R)-2-methylmalate dehydratase small subunit: VSH64_04270.
(3) (2R,3S)-3-Isopropylmalate => 4-Methyl-2-oxopentanoate. (2R,3S)-3-Isopropylmalate + NAD+ <=> (2S)-2-Isopropyl-3-oxosuccinate + NADH + H+ (R04426, EC 1.1.1.85). Catalysed by 3-isopropylmalate dehydrogenase: VSH64_46625. Then: 4-Methyl-2-oxopentanoate + CO2 <=> (2S)-2-Isopropyl-3-oxosuccinate (R01652). Non-enzymatic.

[Further reactions]
  L-Threonine => 2-Oxobutanoate. L-Threonine <=> 2-Oxobutanoate + Ammonia (R00996, EC 4.3.1.19). Catalysed by threonine dehydratase: VSH64_06435, VSH64_06445, ilvA (VSH64_29840), ilvA (VSH64_46355).
  (R)-2-Methylmalate => 2-Methylmaleate. (R)-2-Methylmalate <=> 2-Methylmaleate + H2O (R03896, EC 4.2.1.35). Catalysed by 3-isopropylmalate/(R)-2-methylmalate dehydratase small subunit: VSH64_04270.
  2-Methylmaleate => D-erythro-3-Methylmalate. 2-Methylmaleate + H2O <=> D-erythro-3-Methylmalate (R03898, EC 4.2.1.35). Catalysed by 3-isopropylmalate/(R)-2-methylmalate dehydratase small subunit: VSH64_04270.
  D-erythro-3-Methylmalate => 2-Oxobutanoate. 2-Oxobutanoate + CO2 + NADH + H+ <=> D-erythro-3-Methylmalate + NAD+ (R00994, EC 1.1.1.85). Catalysed by 3-isopropylmalate dehydrogenase: VSH64_46625.
  L-Leucine <=> 4-Methyl-2-oxopentanoate. L-Leucine + 2-Oxoglutarate <=> 4-Methyl-2-oxopentanoate + L-Glutamate (R01090, EC 2.6.1.42). Catalysed by branched-chain amino acid aminotransferase: VSH64_00120.

[Modules complete in this genome]
  Valine/isoleucine biosynthesis, pyruvate => valine / 2-oxobutanoate => isoleucine (M00019)
  Isoleucine biosynthesis, threonine => 2-oxobutanoate => isoleucine (M00570)
  Leucine biosynthesis, 2-oxoisovalerate => 2-oxoisocaproate (M00432)
